Gut microbiome atlas model msp_1801: Peptidoglycan biosynthesis
Organism: Haemophilus parahaemolyticus (metagenomic species pangenome msp_1801)
4 reactions.
The model file names no subsystems; reactions are grouped by the subsystem or pathway that their identifiers have in BiGG, VMH, KEGG or MetaCyc, so a group may be only a fragment of its pathway.

- H2O + Bactoprenyl diphosphate -> Phosphate + H+ + Undecaprenylphosphate in the cytosol. Undecaprenyl-diphosphate phosphohydrolase (EC 3.6.1.27), no gene assigned.
- Undecaprenylphosphate + UDPMurAc(oyl-L-Ala-D-gamma-Glu-L-Lys-D-Ala-D-Ala) <-> UMP + MurAc(oyl-L-Ala-D-gamma-Glu-L-Lys-D-Ala-D-Ala)-diphospho- undecaprenol in the cytosol. UDPMurAc(oyl-L-Ala-D-gamma-Glu-L-Lys-D-Ala-D-Ala):undecaprenyl- (EC 2.7.8.13), no gene assigned.
- Undecaprenylphosphate + UDP-N-acetylmuramoyl-L-alanyl-D-glutamyl-6-carboxy-L-lysyl-D-alanyl- D-alanine <-> UMP + Undecaprenyl-diphospho-N-acetylmuramoyl-L-alanyl-D-glutamyl-meso-2-6-diaminopimeloyl-D-alanyl-D-alanine in the cytosol. UDPMurAc(oyl-L-Ala-D-gamma-Glu-L-Lys-D-Ala-D-Ala):undecaprenyl- (EC 2.7.8.13), no gene assigned.
- UDP-N-acetylglucosamine + Undecaprenyl-diphospho-N-acetylmuramoyl-L-alanyl-D-glutamyl-meso-2-6-diaminopimeloyl-D-alanyl-D-alanine <-> UDP + Undecaprenyl-diphospho-N-acetylmuramoyl--N-acetylglucosamine-L-ala-D-glu-meso-2-6-diaminopimeloyl-D-ala-D-ala in the cytosol. UDP-N-acetylglucosamine-N-acetylmuramyl-(pentapeptide)pyrophosphoryl-undecaprenol N-acetylglucosamine transferase (EC 2.4.1.227), no gene assigned.